Valine, leucine and isoleucine degradation - Paraburkholderia phenoliruptrix
KEGG pathway bpx00280
Organism: Paraburkholderia phenoliruptrix (Prokaryotes > Bacteria > Betaproteobacteria > Paraburkholderia)
Genes are placed on KEGG's reference pathway by orthology. The organism may not use every step.
Class: Metabolism > Amino acid metabolism

[Leucine degradation, leucine => acetoacetate + acetyl-CoA (module M00036, partly present)]
(1) L-Leucine <=> 4-Methyl-2-oxopentanoate. L-Leucine + 2-Oxoglutarate <=> 4-Methyl-2-oxopentanoate + L-Glutamate (R01090, EC 2.6.1.42). Catalysed by branched-chain amino acid aminotransferase: BUPH_03456.
(2) 4-Methyl-2-oxopentanoate + Enzyme N6-(lipoyl)lysine => [Dihydrolipoyllysine-residue (2-methylpropanoyl)transferase] S-(3-methylbutanoyl)dihydrolipoyllysine. Reaction R07601 then R07602. No gene is listed for this step.
(3) [Dihydrolipoyllysine-residue (2-methylpropanoyl)transferase] S-(3-methylbutanoyl)dihydrolipoyllysine => 3-Methylbutanoyl-CoA + Enzyme N6-(dihydrolipoyl)lysine. Reaction R04097. No gene is listed for this step.
(4) Enzyme N6-(dihydrolipoyl)lysine => Enzyme N6-(lipoyl)lysine. Enzyme N6-(dihydrolipoyl)lysine + NAD+ <=> Enzyme N6-(lipoyl)lysine + NADH + H+ (R07618, EC 1.8.1.4). Catalysed by dihydrolipoyl dehydrogenase: BUPH_02878, BUPH_01908.
(5) From the product of step 3: 3-Methylbutanoyl-CoA => 3-Methylcrotonyl-CoA. 3-Methylbutanoyl-CoA + FAD <=> 3-Methylcrotonyl-CoA + FADH2 (R04095, EC 1.3.8.4, 1.3.8.7). Catalysed by acyl-CoA dehydrogenase: BUPH_02391, BUPH_05136, BUPH_01241; isovaleryl-CoA dehydrogenase: BUPH_00577.
(6) 3-Methylcrotonyl-CoA => 3-Methylglutaconyl-CoA. ATP + 3-Methylcrotonyl-CoA + HCO3- <=> ADP + Orthophosphate + 3-Methylglutaconyl-CoA (R04138, EC 6.4.1.4). Catalysed by 3-methylcrotonyl-CoA carboxylase alpha subunit: BUPH_00574; 3-methylcrotonyl-CoA carboxylase beta subunit: BUPH_00576.
(7) 3-Methylglutaconyl-CoA <=> (S)-3-Hydroxy-3-methylglutaryl-CoA. (S)-3-Hydroxy-3-methylglutaryl-CoA <=> 3-Methylglutaconyl-CoA + H2O (R02085, EC 4.2.1.18). Catalysed by methylglutaconyl-CoA hydratase: BUPH_00575.
(8) (S)-3-Hydroxy-3-methylglutaryl-CoA => Acetoacetate. (S)-3-Hydroxy-3-methylglutaryl-CoA <=> Acetyl-CoA + Acetoacetate (R01360, EC 4.1.3.4). Catalysed by hydroxymethylglutaryl-CoA lyase: BUPH_04076, BUPH_05592, BUPH_01362, BUPH_04807, BUPH_04396.

[Further reactions]
(S)-2-Methylbutanoyl-CoA => 2-Methylbut-2-enoyl-CoA. (S)-2-Methylbutanoyl-CoA + Acceptor <=> 2-Methylbut-2-enoyl-CoA + Reduced acceptor (R03172, EC 1.3.8.1, 1.3.8.7). Catalysed by butyryl-CoA dehydrogenase: BUPH_04087; acyl-CoA dehydrogenase: BUPH_02391, BUPH_05136, BUPH_01241.
2-Methylbut-2-enoyl-CoA => (2S,3S)-3-Hydroxy-2-methylbutanoyl-CoA. (2S,3S)-3-Hydroxy-2-methylbutanoyl-CoA <=> 2-Methylbut-2-enoyl-CoA + H2O (R04204, EC 4.2.1.17). Catalysed by enoyl-CoA hydratase: BUPH_06219.
2-Methylacetoacetyl-CoA => Propanoyl-CoA + Acetyl-CoA. Propanoyl-CoA + Acetyl-CoA <=> CoA + 2-Methylacetoacetyl-CoA (R00927, EC 2.3.1.16). Catalysed by acetyl-CoA acyltransferase: BUPH_04268.
Acetyl-CoA <=> Acetoacetyl-CoA. 2 Acetyl-CoA <=> CoA + Acetoacetyl-CoA (R00238, EC 2.3.1.16, 2.3.1.9). Catalysed by acetyl-CoA C-acetyltransferase: BUPH_02202, BUPH_04089, BUPH_02481, BUPH_02258, BUPH_02263, BUPH_01938; acetyl-CoA acyltransferase: BUPH_04268.
2-Methylpropanoyl-CoA => 2-Methylprop-2-enoyl-CoA. 2-Methylpropanoyl-CoA + Acceptor <=> 2-Methylprop-2-enoyl-CoA + Reduced acceptor (R02661, EC 1.3.8.1, 1.3.8.7). Catalysed by butyryl-CoA dehydrogenase: BUPH_04087; acyl-CoA dehydrogenase: BUPH_02391, BUPH_05136, BUPH_01241.
2-Methylprop-2-enoyl-CoA => (S)-3-Hydroxyisobutyryl-CoA. 2-Methylprop-2-enoyl-CoA + H2O <=> (S)-3-Hydroxyisobutyryl-CoA (R04224, EC 4.2.1.17). Catalysed by enoyl-CoA hydratase: BUPH_06219.
(S)-3-Hydroxyisobutyrate <=> (S)-Methylmalonate semialdehyde. (S)-3-Hydroxyisobutyrate + NAD+ <=> (S)-Methylmalonate semialdehyde + NADH + H+ (R05066, EC 1.1.1.31). Catalysed by 3-hydroxyisobutyrate dehydrogenase: BUPH_00396.
(S)-Methylmalonate semialdehyde => Methylmalonate. (S)-Methylmalonate semialdehyde + NAD+ + H2O <=> Methylmalonate + NADH + H+ (R03869, EC 1.2.1.3). Catalysed by aldehyde dehydrogenase (NAD+): BUPH_05335, BUPH_04506, BUPH_05890, BUPH_02090, BUPH_05837, BUPH_04480, BUPH_05936, BUPH_04697, BUPH_01212, BUPH_02682, BUPH_01984, BUPH_02469.
3-Methylcrotonyl-CoA <=> 3-Hydroxyisovaleryl-CoA. 3-Hydroxyisovaleryl-CoA <=> 3-Methylcrotonyl-CoA + H2O (R04137, EC 4.2.1.17). Catalysed by enoyl-CoA hydratase: BUPH_06219.
Acetoacetate <=> Acetoacetyl-CoA. Succinyl-CoA + Acetoacetate <=> Succinate + Acetoacetyl-CoA (R00410, EC 2.8.3.5). Catalysed by 3-oxoacid CoA-transferase subunit A: BUPH_02996, BUPH_02472; 3-oxoacid CoA-transferase subunit B: BUPH_02994, BUPH_02471.
Acetoacetate => Acetoacetyl-CoA. ATP + Acetoacetate + CoA <=> AMP + Diphosphate + Acetoacetyl-CoA (R01357, EC 6.2.1.16). Catalysed by acetoacetyl-CoA synthetase: BUPH_01032.
L-Valine <=> 3-Methyl-2-oxobutanoic acid. L-Valine + 2-Oxoglutarate <=> 3-Methyl-2-oxobutanoic acid + L-Glutamate (R01214, EC 2.6.1.42). Catalysed by branched-chain amino acid aminotransferase: BUPH_03456.
2-Methyl-3-oxopropanoate => Propanoyl-CoA. 2-Methyl-3-oxopropanoate + CoA + NAD+ <=> Propanoyl-CoA + CO2 + NADH + H+ (R00922, EC 1.2.1.27). Catalysed by malonate-semialdehyde dehydrogenase (acetylating) / methylmalonate-semialdehyde dehydrogenase: BUPH_03860, BUPH_05743, BUPH_00397.
L-Isoleucine <=> (S)-3-Methyl-2-oxopentanoic acid. L-Isoleucine + 2-Oxoglutarate <=> (S)-3-Methyl-2-oxopentanoic acid + L-Glutamate (R02199, EC 2.6.1.42). Catalysed by branched-chain amino acid aminotransferase: BUPH_03456.
L-3-Aminoisobutanoate <=> (S)-Methylmalonate semialdehyde. L-Alanine + (S)-Methylmalonate semialdehyde <=> Pyruvate + L-3-Aminoisobutanoate (R04187, EC 2.6.1.18). Catalysed by beta-alanine--pyruvate transaminase: BUPH_00860.
